Organism: Companilactobacillus alimentarius DSM 20249. Proteins placed by automatic annotation (unreviewed entries).

Sub-pathway: (S)-3-hydroxy-3-methylglutaryl-CoA from (R)-mevalonate
Step 1 of 1: hydroxymethylglutaryl-CoA reductase (EC 1.1.1.88). Genes: LA20249_05665 (A0A2K9HGP4)
  (R)-mevalonate + 2 NAD(+) + CoA = (3S)-3-hydroxy-3-methylglutaryl-CoA + 2 NADH + 2 H(+) [RHEA:14833]

Pathway: (R)-mevalonate degradation (metabolic intermediate metabolism) in Companilactobacillus alimentarius DSM 20249.
